Cobalamine/B12 biosynthesis in Bdellovibrio bacteriovorus HD100

Genome GCF_000196175.1 (Bdellovibrionota); 2 of 24 orthologous groups present.

- CobL, Precorrin-6B methylase 2 (COG2242; EC 2.1.1.132): BD_RS01805 (WP_011162981.1, 219 aa), BD_RS02050 (WP_157865631.1, 203 aa)
- PduO, Cob(II)alamin adenosyltransferase (COG2096; EC 2.5.1.17): BD_RS07290 (WP_038448910.1, 191 aa)
Not found in this genome: CysG (COG0007), CobF (COG2243), CobJ (COG1010), CobM (COG2875), CobK (COG2099), CobL (COG2241), CobH (COG2082), CobB (COG1797), CobN (COG1429), CobT2 (COG4547), BtuR (COG2109), CobQ (COG1492), CbiB (COG1270), CobY (COG2266), CobU (COG2087), CobS (COG0368), CbiK (COG4822), SirB (COG2138), CbiG (COG2073), CbiD (COG1903), CobT (COG2038), CbiZ (COG1865)
